Fatty acid beta-oxidation in Flavobacterium reichenbachii

Class: Lipid metabolism. Proteins placed by automatic annotation (unreviewed entries).

Member: 3-hydroxyacyl-CoA dehydrogenase (EC 1.1.1.35). Genes: IW19_07595 (A0A085ZLT6)
  a (3S)-3-hydroxyacyl-CoA + NAD(+) = a 3-oxoacyl-CoA + NADH + H(+) [RHEA:22432]
